Organism: Brassica rapa
Source: MapMan bin assignment (PLAZA 5.0)

Genes assigned to this bin (3):
- BraA03t12082Z
- BraA07t29175Z
- BraA09t39680Z

MapMan bin: Cellular respiration > oxidative phosphorylation > cytochrome c > cytochrome c protein
Identifier: 2.4.4.1
Parent bin: Cellular respiration > oxidative phosphorylation > cytochrome c
